A KEGG organism pathway
Organism: Pyrgilauda ruficollis (rufous-necked snowfinch) (Eukaryotes > Animals > Birds > Passeriformes)
Projected from a reference pathway through KEGG orthologs, so not all of it need apply to this organism.

[Reactions]
* Riboflavin => FMN. ATP + Riboflavin <=> ADP + FMN (R00549, EC 2.7.1.26). Catalysed by riboflavin kinase: RFK (121363338).
* FMN => FAD. ATP + FMN <=> Diphosphate + FAD (R00161, EC 2.7.7.2). Catalysed by FAD synthetase: FLAD1 (121352207).
* FMN => Riboflavin. FMN + H2O <=> Riboflavin + Orthophosphate (R00548, EC 3.1.3.2). Catalysed by tartrate-resistant acid phosphatase type 5: ACP5 (121364649); low molecular weight phosphotyrosine protein phosphatase: ACP1 (121358873); lysosomal acid phosphatase: ACP2 (121349390).
* FAD => FMN. FAD + H2O <=> AMP + FMN (R00160, EC 3.6.1.9). Catalysed by ectonucleotide pyrophosphatase/phosphodiesterase family member 1/3: ENPP3 (121354860), ENPP1 (121354988).

[Compounds on the reference map, across all species]
FAD; GTP; FMN; D-Ribulose 5-phosphate; Dimethylallyl diphosphate; Riboflavin; Ribitol; Reduced riboflavin; 5-Amino-6-(5'-phosphoribosylamino)uracil; 2,5-Diamino-6-(5-phospho-D-ribosylamino)pyrimidin-4(3H)-one; FADH2; Prenol; Lumichrome; Reduced FMN; Dimethylbenzimidazole; 6,7-Dimethyl-8-(D-ribityl)lumazine; 5-Amino-6-(5'-phospho-D-ribitylamino)uracil; 5-Amino-6-(1-D-ribitylamino)uracil; 7-Hydroxy-6-methyl-8-ribityllumazine; L-3,4-Dihydroxybutan-2-one 4-phosphate; 2-Amino-5-formylamino-6-(5-phospho-D-ribosylamino)pyrimidin-4(3H)-one; 2,5-Diamino-6-(5-phospho-D-ribitylamino)pyrimidin-4(3H)-one; Dimethylallyl phosphate; Prenylated FMNH2

This pathway is Riboflavin metabolism - Pyrgilauda ruficollis (rufous-necked snowfinch).
KEGG pathway pruf00740
Class: Metabolism > Metabolism of cofactors and vitamins

[Related pathways]
* Pentose phosphate pathway; Pentose and glucuronate interconversions; Purine metabolism; Porphyrin metabolism; Terpenoid backbone biosynthesis
